Carbon fixation in photosynthetic organisms in Gardnerella swidsinskii
Subsystem of 2792979.9 (emmamglass/bacterialvaginosis_interactions), a genome-scale metabolic model of Gardnerella swidsinskii. It holds 3 reactions and 3 genes.
The model file names no subsystems; reactions are grouped by the subsystem or pathway that their identifiers have in BiGG, VMH, KEGG or MetaCyc, so a group may be only a fragment of its pathway.
Identifiers like gva:HMPREF0424_0625 are KEGG genes, often of other species, which seem to stand in for this genome's matching genes.

- 6-O-phosphonato-beta-D-fructofuranose + Phosphate => Acetylphosphate + H2O + D-Erythrose4-phosphate in the cytosol. D-fructose-6-phosphate D-erythrose-4-phosphate-lyase (adding phosphate, acetyl-phosphate-forming) (EC 4.1.2.22), encoded by gva:HMPREF0424_0625.
- Glycerone-phosphate + D-Erythrose4-phosphate <=> Sedoheptulose 1,7-bisphosphate in the cytosol. Sedoheptulose 1,7-Bisphosphate D-Glyceraldehyde-3-Phosphate-Lyase (EC 4.1.2.-, 4.1.2.13), encoded by gva:HMPREF0424_0114.
- D-fructose-6-phosphate + Glyceraldehyde3-phosphate <=> D-Xylulose5-phosphate + D-Erythrose4-phosphate in the cytosol. Transketolase, Putative (EC 2.2.1.1), encoded by gva:HMPREF0424_0902.